Organism: Xaviernesmea oryzae. Proteins placed by automatic annotation (unreviewed entries).

Sub-pathway: UMP from uracil
Step 1 of 1: uracil phosphoribosyltransferase (EC 2.4.2.9). Genes: upp (BJF93_03695, A0A1Q9AUA3)
  UMP + diphosphate = 5-phospho-alpha-D-ribose 1-diphosphate + uracil [RHEA:13017]

Pathway: UMP biosynthesis via salvage pathway (pyrimidine metabolism) in Xaviernesmea oryzae.
